EMBL GEMs Alteribacillus bidgolensis P4B CCM 7963 CECT 7998 DSM 25260 IBRC M 10614 KCTC 13821, a genome-scale metabolic model of Alteribacillus bidgolensis P4B CCM 7963 CECT 7998 DSM 25260 IBRC M 10614 KCTC 13821: subsystems with one or two reactions
The model file names no subsystems; reactions are grouped by the subsystem or pathway that their identifiers have in BiGG, VMH, KEGG or MetaCyc, so a group may be only a fragment of its pathway.

Glycolysis
1. Dehydrogluconokinase (2DHGLCK), EC 2.7.1.13
   ATP + 2 H+ + 2-Dehydro-D-gluconate -> ADP + 6-Phospho-2-dehydro-D-gluconate  (cytosol)
   Genes: WP_091581119.1
2. Phosphogluconate 2 dehydrogenase (PGLCNDH), EC 1.1.1.43
   NADPH + 6-Phospho-2-dehydro-D-gluconate <-> 6-Phospho-D-gluconate + 2 H+ + NADP+  (cytosol)
   Genes: WP_091587006.1

PHAs Metabolism
1. 3 Hydroxyacyl ACPCoA Transacylase (3HAACOAT120)
   (R)-3-Hydroxydodecanoyl-[acyl-carrier protein] + CoA <-> Acyl carrier protein + (R)-3-Hydroxydodecanoyl-CoA  (cytosol)
2. R  Hydroxyacyl CoANADP oxidoreductase (RHACOAR120)
   3-Oxododecanoyl-CoA + H+ + NADPH <-> NADP+ + (R)-3-Hydroxydodecanoyl-CoA  (cytosol)
   Genes: WP_091588219.1

Benzoate degradation
1. 3-oxoadipyl-CoA thiolase (3OXCOAT), EC 2.3.1.174
   CoA + 3-Oxoadipyl-CoA -> Acetyl-CoA + Succinyl-CoA  (cytosol)
   Genes: WP_091580399.1 or WP_091584408.1

Urea cycle and metabolism of amino groups
1. 4-Aminobutyraldehyde:NAD+ oxidoreductase (4ABUTD), EC 1.2.1.3
   4-Aminobutanal + H2O + NADP+ -> 4-Aminobutanoate + 2 H+ + NADPH  (cytosol)
   Genes: WP_091585673.1

Propanoate metabolism
1. Acetyl-CoA synthase (propionate) (ACS2), EC 6.2.1.17
   ATP + CoA + Propionate (n-C3:0) -> AMP + Propanoyl-CoA + Diphosphate  (cytosol)
   Genes: WP_091581692.1 or WP_091586819.1
2. Propionyl-CoA carboxylase (PPCOAC), EC 6.4.1.3
   ATP + Bicarbonate + Propanoyl-CoA -> ADP + H+ + (S)-Methylmalonyl-CoA + Phosphate  (cytosol)
   Genes: WP_091586754.1 or WP_091586904.1

Alternate Carbon, Butanediol Metabolism
1. Acetoin dehydrogenase (ACTD2)
   CoA + NAD+ + R Acetoin -> Acetaldehyde + Acetyl-CoA + H+ + NADH  (cytosol)
   Genes: (WP_091581685.1 and WP_091581688.1 and WP_091581690.1) or (WP_091582462.1 and WP_091582465.1 and WP_091582471.1 and WP_091582477.1)

Pyruvate Met
1. Acylphosphatase (2) (ACYP_2), EC 3.6.1.7
   Acetyl phosphate + H2O -> Acetate + H+ + Phosphate  (cytosol)
   Genes: WP_091586885.1

Purine metabolism (De novo)
1. Phosphoribosylaminoimidazole carboxylase  ATP dependent (AIRC1)
   5-amino-1-(5-phospho-D-ribosyl)imidazole + ATP + CO2 + H2O -> 5-amino-1-(5-phospho-D-ribosyl)imidazole-4-carboxylate + ADP + 2 H+ + Phosphate  (cytosol)
   Genes: WP_091585598.1 and WP_091585599.1

Stickland Reaction
1. D-alanine transaminase (ALATA_D), EC 2.6.1.21
   2-Oxoglutarate + D-Alanine <-> D-Glutamate + Pyruvate  (cytosol)
   Genes: WP_091579231.1

Redox Metabolism
1. Aldehyde dehydrogenase  formaldehyde  NAD (ALDD1), EC 1.2.1.46
   Formaldehyde + H2O + NAD+ -> Formate + 2 H+ + NADH  (cytosol)
   Genes: WP_091585874.1

Purine metabolism
1. Allantoin transport in via proton symport (ALLTNt2r)
   Allantoin [extracellular space] + H+ [extracellular space] <-> Allantoin [cytosol] + H+ [cytosol]
   Genes: WP_091587017.1
2. Nucleoside diphosphate kinase  ATPIDP (NDPK9), EC 2.7.4.6
   ATP + IDP -> ADP + ITP  (cytosol)
   Genes: WP_091579651.1

Glycine, serine and threonine metabolism
1. Betaine-aldehyde dehydrogenase (BETALDHx), EC 1.2.1.8
   Betaine aldehyde + H2O + NAD+ -> Glycine betaine + 2 H+ + NADH  (cytosol)
   Genes: WP_091584843.1 or WP_091585259.1 or WP_091588081.1
2. Glycine-cleavage complex (GCCa), EC 1.4.4.2
   Glycine + H+ + Lipoylprotein -> CO2 + S Aminomethyldihydrolipoylprotein  (cytosol)
   Genes: WP_091579220.1 and WP_091579223.1

Alternate Carbon and Nitrogen source, Amines and Polyamines Metabolism
1. Betaine-aldehyde dehydrogenase (BETALDHy), EC 1.2.1.8
   Betaine aldehyde + H2O + NADP+ -> Glycine betaine + 2 H+ + NADPH  (cytosol)
   Genes: WP_091585259.1 or WP_091588081.1
2. CHOLINE-SULFATASE-RXN (CHOLSH), EC 3.1.6.6
   H2O + Choline sulfate -> Choline + H+ + Sulfate  (cytosol)
   Genes: WP_091588013.1

Aromatic Compound degradation
1. Benzaldehyde dehydrogenase (BZDH), EC 1.2.1.29
   H2O + NAD+ + Benzaldehyde -> 2 H+ + NADH + Benzoate  (cytosol)
   Genes: WP_091585055.1
2. VNDH 2 (VNDH_2), EC 1.2.1.64
   H2O + NAD+ + 4-Hydroxybenzaldehyde -> 4-Hydroxybenzoate + 2 H+ + NADH  (cytosol)
   Genes: WP_091585055.1

Cellulose Metabolism
1. Cellobiose phosphorylase (CEPA), EC 2.4.1.20
   Phosphate + Cellobiose <-> D-Glucose 1-phosphate + D-Glucose  (cytosol)

Other Amino Acid Metabolism
1. Choline dehydrogenase (CHOLD), EC 1.1.1.1
   Choline + NAD+ -> Betaine aldehyde + H+ + NADH  (cytosol)
   Genes: WP_091587027.1
2. D amino acid oxidase (DALAOX), EC 1.4.3.3
   D-Alanine + H2O + O2 -> Hydrogen peroxide + Ammonium + Pyruvate  (cytosol)
   Genes: WP_091584647.1

Other function
1. Choline dehydrogenase  FAD dependent (CHOLD2), EC 1.1.99.1
   Choline + FAD -> Betaine aldehyde + FADH2  (cytosol)
   Genes: WP_091584732.1

Pyrimidine metabolism
1. DCTP deaminase (DCTPD2), EC 3.5.4.13
   CTP + H+ + H2O -> Ammonium + UTP  (cytosol)
   Genes: WP_091586777.1
2. Pyrimidine-nucleoside phosphorylase (cytosine) (PYNP1), EC 2.4.2.2
   Cytosine + Alpha-D-Ribose 1-phosphate -> Cytidine + Phosphate  (cytosol)
   Genes: WP_091579425.1

Folate biosynthesis
1. Dihydroneopterin aldolase (DHNPA_1)
   Dihydroneopterin -> Glycolaldehyde + 2 Amino 4 hydroxy 6 hydroxymethyl 7 8 dihydropteridine  (cytosol)
   Genes: WP_091587473.1
2. Dihydropteroate synthase (DHPS)
   4-Aminobenzoate + 2 Amino 4 hydroxy 6 hydroxymethyl 7 8 dihydropteridine -> Dihydropteroate + H2O  (cytosol)
   Genes: WP_091587474.1

Riboflavin metabolism
1. GTP cyclohydrolase II (GTPCII)
   GTP + 3 H2O -> Formate + 2 H+ + Diphosphate + 2 5 Diamino 6 hydroxy 4 5 phosphoribosylamino pyrimidine  (cytosol)
   Genes: WP_091580709.1
2. Diaminohydroxyphosphoribosylaminopyrimidine deaminase (DHPPDA)
   H+ + H2O + 2 5 Diamino 6 hydroxy 4 5 phosphoribosylamino pyrimidine -> 5-Amino-6-(5'-phosphoribosylamino)uracil + Ammonium  (cytosol)
   Genes: WP_091579449.1

Fatty Acid Metabolism
1. Fatty acid oxidation (n-C16:0) (FAO2)
   ATP + 8 CoA + 7 FAD + 7 H2O + Hexadecanoate (n-C16:0) + 7 NAD+ -> 8 Acetyl-CoA + AMP + 7 FADH2 + 7 H+ + 7 NADH + Diphosphate  (cytosol)
2. Fatty acid oxidation (octadecanoate) (FAO3)
   ATP + 9 CoA + 8 FAD + 8 H2O + 8 NAD+ + Octadecanoate (n-C18:0) -> 9 Acetyl-CoA + AMP + 8 FADH2 + 8 H+ + 8 NADH + Diphosphate  (cytosol)

Energy Metabolism
1. Flavodoxin : nadp reductase (FLNDPR2r)
   2 Flavodoxin reduced + H+ + NADH + 2 NADP+ <-> 2 Flavodoxin semi oxidized + NAD+ + 2 NADPH  (cytosol)

Respiratory chain
1. FRDO, EC 1.18.1.2
   NADP+ + Reduced ferredoxin <-> H+ + NADPH + Oxidized ferredoxin  (cytosol)

One carbon pool by folate
1. Glycine cleavage complex (GCCb), EC 2.1.2.10
   5,6,7,8-Tetrahydrofolate + S Aminomethyldihydrolipoylprotein -> 5,10-Methylenetetrahydrofolate + Ammonium + Dihydrolipolprotein  (cytosol)
   Genes: WP_091579218.1 or (WP_091579218.1 and WP_091581304.1)

Putative Transporters
1. D-glucarate transport via proton symport, reversible (GLCRt2r)
   D-Glucarate [extracellular space] + H+ [extracellular space] <-> D-Glucarate [cytosol] + H+ [cytosol]
2. 3-phenylpropionate transport via proton symport, reversible (PPPNt2r)
   H+ [extracellular space] + Phenylpropanoate [extracellular space] <-> H+ [cytosol] + Phenylpropanoate [cytosol]
   Genes: WP_091580481.1

Calvin cycle/Pentose phosphate pathway
1. Glyoxalase I; Ni-dependent (GLYOX_1), EC 4.4.1.5
   (R)-S-Lactoylglutathione <-> Reduced glutathione + Methylglyoxal  (cytosol)

Tyrosine metabolism
1. 2-hydroxyhepta-2,4-diene-1,7-dioate isomerase (HHDDI)
   2-Hydroxyhepta-2-4-dienedioate <-> 2-Oxohept-3-ene-1,7-dioate  (cytosol)
   Genes: WP_091583370.1 or WP_091585774.1 or WP_091585801.1
2. 2-oxo-hept-3-ene-1,7-dioate hydratase (OHEDH), EC 4.2.1.-
   H2O + 2-Oxohept-3-ene-1,7-dioate -> 2,4-Dihydroxyhept-2-enedioate  (cytosol)
   Genes: WP_091582076.1

Terpenoid backbone biosynthesis
1. Hydroxymethylglutaryl-CoA lyase (HMGL), EC 4.1.3.4
   Hydroxymethylglutaryl CoA -> Acetoacetate + Acetyl-CoA  (cytosol)
   Genes: WP_091586902.1

Fatty acid elongation
1. B-ketoacyl synthetase (palmitate, n-C16:0) (KAS8), EC 2.3.1.85
   Acetyl-CoA + 20 H+ + 7 Malonyl-CoA + 14 NADPH -> 7 CO2 + 8 CoA + 6 H2O + Hexadecanoate (n-C16:0) + 14 NADP+  (cytosol)
   Genes: WP_091582982.1 and WP_091582984.1 and WP_091584926.1 and WP_091586209.1 and WP_091586641.1 and WP_091587013.1

Channel-type facilitator
1. Potassium transport out via proton antiport (Kt3r)
   Potassium [cytosol] + H+ [extracellular space] -> H+ [cytosol] + Potassium [extracellular space]
   Genes: WP_091587117.1 or WP_091587118.1 or WP_091587120.1 or WP_091587121.1 or WP_091587122.1 or WP_091587123.1

Starch and sucrose metabolism
1. Alpha glucosidase (MALT), EC 3.2.1.20
   H2O + Maltose -> 2 D-Glucose  (cytosol)
   Genes: WP_091584091.1 or WP_091586414.1

Photosynthesis
1. Mehler reaction (MEHLER), EC 1.6.3.2
   H+ + NADPH + 0.5 O2 -> H2O + NADP+  (cytosol)
   Genes: WP_091588023.1

Inositol phosphate metabolism
1. Myo Inositol 1 phosphate synthase (MI1PS), EC 5.5.1.4
   D-Glucose 6-phosphate -> 1D-myo-Inositol 1-phosphate  (cytosol)
   Genes: WP_091585053.1

1 2 Propanediol Catabolism
1. Methylmalonate-semialdehyde dehydrogenase (propanol) (MMSAD2), EC 1.2.1.87
   CoA + NAD+ + Propanal <-> H+ + NADH + Propanoyl-CoA  (cytosol)
   Genes: WP_091585547.1

Inositol Metabolism
1. Methylmalonate-semialdehyde dehydrogenase (malonic semialdehyde) (MMSAD3), EC 1.2.1.27
   CoA + Malonate semialdehyde + NAD+ -> Acetyl-CoA + CO2 + NADH  (cytosol)
   Genes: WP_091585547.1

Mannitol Metabolism
1. Mannitol dehydrogenase (fructose) (MNLDH2), EC 1.1.1.67
   NAD+ + D-Mannitol -> D-Fructose + H+ + NADH  (cytosol)
   Genes: WP_091583349.1
2. Mannitol dehydrogenase (MNLDHr), EC 1.1.1.255
   NAD+ + D-Mannitol <-> H+ + D-Mannose + NADH  (cytosol)
   Genes: WP_091583349.1

Biomass and maintenance functions
1. Nucleoside-triphosphatase (ATP) (NTP1), EC 3.6.4.9
   ATP + H2O -> ADP + H+ + Phosphate  (cytosol)
   Genes: WP_091582963.1 or WP_091587144.1 or WP_091587485.1
2. ATP maintenance requirement (ATPM), EC 3.6.1.15, 3.6.1.3, 3.6.1.5
   ATP + H2O -> ADP + H+ + Phosphate  (cytosol)
   Genes: none (spontaneous)

Nitrite metabolism
1. NTRARz
   Nitrate + Reduced thioredoxin -> H2O + Nitrite + Oxidized thioredoxin  (cytosol)
   Genes: WP_091585898.1

Gluconeogenesis
1. Pyruvate dehydrogenase (lipoamide) (PDHa), EC 1.2.4.1
   H+ + Pyruvate + Lipoamide -> CO2 + S-Acetyldihydrolipoamide  (cytosol)
2. Pyruvate dehydrogenase (dihydrolipoamide) reversible (PDHbr), EC 2.3.1.12
   CoA + S-Acetyldihydrolipoamide <-> Acetyl-CoA + Dihydrolipoamide  (cytosol)

Phenylalanine metabolism
1. L-Phenylalanine carboxy-lyase (PHYCBOXL), EC 4.1.1.53
   H+ + L-Phenylalanine -> CO2 + Phenethylamine  (cytosol)
2. Phenethylamine oxidase (PEAMNO), EC 1.4.3.6
   H2O + O2 + Phenethylamine -> Hydrogen peroxide + Ammonium + Phenylacetaldehyde  (cytosol)
   Genes: WP_091588257.1

Respiration
1. Polyphosphate kinase (PPK2r)
   ATP + Diphosphate -> ADP + Inorganic triphosphate  (cytosol)
   Genes: WP_091587177.1

Starch metabolism
1. Pullulane hydrolysis by alpha-1,6 pullulanase and ? (PULLe)
   399 H2O + Pullulan (n=1200 repeat units, alpha-1,4 and alph-1,6 bounds) -> 400 Maltotriose  (extracellular space)
   Genes: WP_091581610.1

Vitamin B6 metabolism
1. Pyridoxine oxidase (PYDXNO), EC 1.4.3.5
   O2 + Pyridoxine -> Hydrogen peroxide + Pyridoxal  (cytosol)
   Genes: WP_091584775.1

Pyridoxine Metabolism
1. Pyridoxal oxidase (PYDXO), EC 1.4.3.5
   2 Hydrogen peroxide + Pyridoxamine -> 2 H2O + Ammonium + 0.5 O2 + Pyridoxal  (cytosol)

Raffinose Metabolism
1. Raffinose hydrolyzing enzyme (RAFH), EC 3.2.1.26
   H2O + Raffinose -> D-Fructose + Melibiose  (cytosol)
   Genes: WP_091579532.1 or WP_091583267.1 or WP_091587428.1

Alternate Carbon source
1. Raffinose hydrolase (RAFHpp), EC 3.2.1.26
   H2O + Raffinose -> D-Fructose + Melibiose  (periplasm)
   Genes: WP_091579532.1 or WP_091583267.1

PEP-dependent transporter
1. D-sorbitol transport via PEP:Pyr PTS (SBTpts)
   Phosphoenolpyruvate [cytosol] + D-Sorbitol [extracellular space] -> Pyruvate [cytosol] + D-Sorbitol 6-phosphate [cytosol]

Secondary transporters
1. D sorbitol transport in via proton symport (SBTt2)
   H+ [extracellular space] + D-Sorbitol [extracellular space] -> H+ [cytosol] + D-Sorbitol [cytosol]

Oxidoreduction of electron transfer metabolites
1. Succinyl-coA reductase (NADPH) (SSCOARy), EC 1.2.1.76
   H+ + NADPH + Succinyl-CoA <-> CoA + NADP+ + Succinic semialdehyde  (cytosol)
   Genes: WP_091580956.1

SUCC transport
1. Succinate transport via ABC system (SUCCabc)
   ATP [cytosol] + H2O [cytosol] + Succinate [extracellular space] -> ADP [cytosol] + H+ [cytosol] + Phosphate [cytosol] + Succinate [cytosol]
   Genes: WP_091581130.1

SUC transport
1. Sucrose transport in via ABC transport (SUCRabc)
   ATP [cytosol] + H2O [cytosol] + Sucrose [extracellular space] -> ADP [cytosol] + H+ [cytosol] + Phosphate [cytosol] + Sucrose [cytosol]

Lipopolysaccharide biosynthesis
1. DTDP-4-dehydrorhamnose reductase (TDPDRRr), EC 1.1.1.133
   DTDP-L-rhamnose + NADP+ <-> DTDP-4-dehydro-6-deoxy-L-mannose + H+ + NADPH  (cytosol)
   Genes: WP_091584148.1

Cofactor and Prosthetic Group Metabolism
1. Hydrogen peroxide reductase (thioredoxin) (THIORDXi), EC 1.11.1.16
   Hydrogen peroxide + Reduced thioredoxin -> 2 H2O + Oxidized thioredoxin  (cytosol)
   Genes: (WP_091581922.1 and WP_091586227.1) or (WP_091585431.1 and WP_091586227.1)

Glycine, serine, alanine, and threonine metabolism
1. L-allo-Threonine Aldolase (THRA2i), EC 4.1.2.5
   L-Allo-threonine -> Acetaldehyde + Glycine  (cytosol)
   Genes: WP_091583680.1
2. Threonine aldolase (THRAi), EC 4.1.2.5
   L-Threonine -> Acetaldehyde + Glycine  (cytosol)
   Genes: WP_091583680.1

Thiamine metabolism
1. Thiaminase (TMN), EC 3.5.99.2
   H2O + Thiamin -> 4-Amino-5-hydroxymethyl-2-methylpyrimidine + 4-Methyl-5-(2-hydroxyethyl)-thiazole + H+  (cytosol)
   Genes: WP_091583923.1

Tryptophan metabolism
1. Tryptophan transaminase (TRPTA), EC 2.6.1.27
   2-Oxoglutarate + L-Tryptophan <-> L-Glutamate + Indolepyruvate  (cytosol)
   Genes: WP_091586096.1 or WP_091587616.1

Aminosugar metabolism
1. UDP-N-acetyl-D-glucosamine 2-epimerase (Hydrolysis) (UAG2EMA), EC 5.1.3.7
   H2O + UDP-N-acetyl-D-glucosamine -> N-Acetyl-D-mannosamine + H+ + UDP  (cytosol)
   Genes: WP_091584153.1 or WP_091585176.1